Glycosylphosphatidylinositol-anchor biosynthesis in Tessaracoccus aquimaris

Class: Glycolipid biosynthesis. Proteins placed by automatic annotation (unreviewed entries).

Other members. Genes: BW730_13325 (A0A1Q2CQE6)
